FAD biosynthesis in Sphingomonas turrisvirgatae

Class: Cofactor biosynthesis. Proteins placed by automatic annotation (unreviewed entries).

Sub-pathway: FAD from FMN
Step 1 of 1: FAD synthase (EC 2.7.7.2); riboflavin kinase (EC 2.7.1.26). Genes: BFL28_12270 (A0A1E3M0Y9)
  FMN + ATP + H(+) = FAD + diphosphate [RHEA:17237]
  riboflavin + ATP = FMN + ADP + H(+) [RHEA:14357]
